Pathway: Ubiquinone and other terpenoid-quinone biosynthesis - Pandoraea pulmonicola
KEGG pathway ppul00130
Organism: Pandoraea pulmonicola (Prokaryotes > Bacteria > Betaproteobacteria > Pandoraea)
Derived from the reference map by orthology, which does not show that the pathway is active here.
Class: Metabolism > Metabolism of cofactors and vitamins

Ubiquinone (UQ), also called coenzyme Q, and plastoquinone (PQ) are electron carriers in oxidative phosphorylation and photosynthesis, respectively. The quinoid nucleus of ubiquinone is derived from the shikimate pathway; 4-hydroxybenzoate is directly formed from chorismate in bacteria, while it can be formed from either chorismate or tyrosine in yeast. The following biosynthesis of terpenoid moiety involves reactions of prenylation, decarboxylation, and three hydroxylations alternating with three methylations. The order of these reactions are somewhat different between bacteria and yeast. Phylloquinone (vitamin K1), menaquinone (vitamin K2), and tocopherol (vitamin E) are fat-soluble vitamins. Phylloquinone is a compound present in all photosynthetic plants serving as a cofactor for photosystem I-mediated electron transport. Menaquinone is an obligatory component of the electron-transfer pathway in bacteria.

## Ubiquinone biosynthesis, prokaryotes, chorismate (+ polyprenyl-PP) => ubiquinol (module M00117, complete in this genome)
(1) Chorismate <=> 4-Hydroxybenzoate. 4-Hydroxybenzoate + Pyruvate <=> Chorismate (R01302, EC 4.1.3.40). Catalysed by chorismate lyase: RO07_17590.
(2) 4-Hydroxybenzoate + all-trans-Polyprenyl diphosphate => 4-Hydroxy-3-polyprenylbenzoate. all-trans-Polyprenyl diphosphate + 4-Hydroxybenzoate <=> 4-Hydroxy-3-polyprenylbenzoate + Diphosphate (R05000, EC 2.5.1.39). Catalysed by 4-hydroxybenzoate polyprenyltransferase: RO07_03625.
(3) 4-Hydroxy-3-polyprenylbenzoate => 2-Polyprenylphenol. 2-Polyprenylphenol + CO2 <=> 4-Hydroxy-3-polyprenylbenzoate (R04985, EC 4.1.1.98). Catalysed by 4-hydroxy-3-polyprenylbenzoate decarboxylase: RO07_14580; flavin prenyltransferase: RO07_05945.
(4) 2-Polyprenylphenol => 2-Polyprenyl-6-hydroxyphenol. 2-Polyprenylphenol + NADPH + H+ + Oxygen <=> 2-Polyprenyl-6-hydroxyphenol + NADP+ + H2O (R08768, EC 1.14.13.240). Catalysed by 2-polyprenylphenol 6-hydroxylase: RO07_05830.
(5) 2-Polyprenyl-6-hydroxyphenol => 2-Polyprenyl-6-methoxyphenol. 2-Polyprenyl-6-hydroxyphenol + S-Adenosyl-L-methionine <=> 2-Polyprenyl-6-methoxyphenol + S-Adenosyl-L-homocysteine (R08769, EC 2.1.1.222). Catalysed by 2-polyprenyl-6-hydroxyphenyl methylase / 3-demethylubiquinone-9 3-methyltransferase: RO07_17275.
(6) 2-Polyprenyl-6-methoxyphenol => 2-Methoxy-6-all-trans-polyprenyl-1,4-benzoquinol. 2-Polyprenyl-6-methoxyphenol + Oxygen <=> 2-Methoxy-6-all-trans-polyprenyl-1,4-benzoquinol + H2O (R12658, EC 1.14.13.-). Catalysed by 2-octaprenyl-6-methoxyphenol hydroxylase: RO07_05185.
(7) 2-Methoxy-6-all-trans-polyprenyl-1,4-benzoquinol => 5-Methoxy-2-methyl-3-(all-trans-polyprenyl)benzene-1,4-diol. S-Adenosyl-L-methionine + 2-Methoxy-6-all-trans-polyprenyl-1,4-benzoquinol <=> S-Adenosyl-L-homocysteine + 5-Methoxy-2-methyl-3-(all-trans-polyprenyl)benzene-1,4-diol (R09737, EC 2.1.1.201). Catalysed by demethylmenaquinone methyltransferase / 2-methoxy-6-polyprenyl-1,4-benzoquinol methylase: RO07_12575.
(8) 5-Methoxy-2-methyl-3-(all-trans-polyprenyl)benzene-1,4-diol => 3-Demethylubiquinol. 5-Methoxy-2-methyl-3-(all-trans-polyprenyl)benzene-1,4-diol + Reduced acceptor + Oxygen <=> 3-Demethylubiquinol + Acceptor + H2O (R12067, EC 1.14.99.60). Catalysed by 3-demethoxyubiquinol 3-hydroxylase: RO07_05655.
(9) 3-Demethylubiquinol => Ubiquinol. S-Adenosyl-L-methionine + 3-Demethylubiquinol <=> S-Adenosyl-L-homocysteine + Ubiquinol (R12657, EC 2.1.1.64). Catalysed by 2-polyprenyl-6-hydroxyphenyl methylase / 3-demethylubiquinone-9 3-methyltransferase: RO07_17275.

## Further reactions
  Demethylmenaquinol => Menaquinol. Demethylmenaquinol + S-Adenosyl-L-methionine <=> Menaquinol + S-Adenosyl-L-homocysteine (R09736, EC 2.1.1.163). Catalysed by demethylmenaquinone methyltransferase / 2-methoxy-6-polyprenyl-1,4-benzoquinol methylase: RO07_12575.
  Phylloquinone => Phylloquinol. Phylloquinone + NADH + H+ <=> Phylloquinol + NAD+ (R03816, EC 1.6.5.2). Catalysed by NAD(P)H dehydrogenase (quinone): RO07_15475; NAD(P)H dehydrogenase (quinone): RO07_23550, RO07_25585.
  Links 2-Polyprenyl-3-methyl-6-methoxy-1,4-benzoquinone and 2-Polyprenyl-3-methyl-5-hydroxy-6-methoxy-1,4-benzoquinone. 2-Polyprenyl-3-methyl-6-methoxy-1,4-benzoquinone + Reduced acceptor + Oxygen <=> 2-Polyprenyl-3-methyl-5-hydroxy-6-methoxy-1,4-benzoquinone + Acceptor + H2O (R08775, EC 1.14.13.-). Catalysed by 3-demethoxyubiquinol 3-hydroxylase: RO07_05655.
  Menaquinone => Menaquinol. Menaquinone + H+ + NADH <=> Menaquinol + NAD+ (R02964, EC 1.6.5.2). Catalysed by NAD(P)H dehydrogenase (quinone): RO07_15475; NAD(P)H dehydrogenase (quinone): RO07_23550, RO07_25585.
  3-(4-Hydroxyphenyl)pyruvate => Homogentisate. 3-(4-Hydroxyphenyl)pyruvate + Oxygen <=> Homogentisate + CO2 (R02521, EC 1.13.11.27). Catalysed by 4-hydroxyphenylpyruvate dioxygenase: RO07_11960.
  4-Hydroxybenzoyl-CoA => 4-Hydroxybenzoate. 4-Hydroxybenzoyl-CoA + H2O <=> 4-Hydroxybenzoate + CoA (R01301, EC 3.1.2.23). Catalysed by 4-hydroxybenzoyl-CoA thioesterase: RO07_00205, RO07_24810.
  2-Polyprenyl-6-methoxyphenol + Oxygen <=> 2-Polyprenyl-6-methoxy-1,4-benzoquinone + H2O (R08773, EC 1.14.13.-). Catalysed by 2-octaprenyl-6-methoxyphenol hydroxylase: RO07_05185.
  2-Polyprenyl-6-methoxy-1,4-benzoquinone + S-Adenosyl-L-methionine <=> 2-Polyprenyl-3-methyl-6-methoxy-1,4-benzoquinone + S-Adenosyl-L-homocysteine (R08774). Catalysed by demethylmenaquinone methyltransferase / 2-methoxy-6-polyprenyl-1,4-benzoquinol methylase: RO07_12575.

## Modules complete in this genome
  Ubiquinone biosynthesis, prokaryotes, chorismate (+ polyprenyl-PP) => ubiquinol (M00117)
